Photosynthesis > photophosphorylation > photosystem II > PS-II complex > component PsbK
Cardamine hirsuta, MapMan bin assignment (PLAZA 5.0)

Identifier: 1.1.1.2.5
Parent bin: Photosynthesis > photophosphorylation > photosystem II > PS-II complex

Genes assigned to this bin (1):
- CARHR281860
